3,4-dihydroxybenzoate biosynthesis in Pseudomonas poae

Class: Aromatic compound metabolism. Proteins placed by automatic annotation (unreviewed entries).

Sub-pathway: 3,4-dihydroxybenzoate from 3-dehydroquinate
Step 2 of 2: 3-dehydroshikimate dehydratase (EC 4.2.1.118). Genes: CQZ99_28695 (A0A2S9DW44)
  3-dehydroshikimate = 3,4-dihydroxybenzoate + H2O [RHEA:24848]
